# Folate biosynthesis - Arthrobacter sp. PAMC25564
KEGG pathway artp00790
Organism: Arthrobacter sp. PAMC25564 (Prokaryotes > Bacteria > Actinomycetota > Arthrobacter)
Genes are placed on KEGG's reference pathway by orthology. The organism may not use every step.
Class: Metabolism > Metabolism of cofactors and vitamins

Tetrahydrofolate biosynthesis, GTP => THF (module M00126, partly present)
1. GTP => Formamidopyrimidine nucleoside triphosphate. GTP + H2O <=> Formamidopyrimidine nucleoside triphosphate (R00428, EC 3.5.4.16). Catalysed by GTP cyclohydrolase IA: folE (E5206_02165).
2. Formamidopyrimidine nucleoside triphosphate => 2,5-Diaminopyrimidine nucleoside triphosphate. Formamidopyrimidine nucleoside triphosphate + H2O <=> 2,5-Diaminopyrimidine nucleoside triphosphate + Formate (R05046, EC 3.5.4.16). Catalysed by GTP cyclohydrolase IA: folE.
3. 2,5-Diaminopyrimidine nucleoside triphosphate <=> 2,5-Diamino-6-(5'-triphosphoryl-3',4'-trihydroxy-2'-oxopentyl)-amino-4-oxopyrimidine (R05048, EC 3.5.4.16). Catalysed by GTP cyclohydrolase IA: folE.
4. 2,5-Diamino-6-(5'-triphosphoryl-3',4'-trihydroxy-2'-oxopentyl)-amino-4-oxopyrimidine => 7,8-Dihydroneopterin 3'-triphosphate. 7,8-Dihydroneopterin 3'-triphosphate + H2O <=> 2,5-Diamino-6-(5'-triphosphoryl-3',4'-trihydroxy-2'-oxopentyl)-amino-4-oxopyrimidine (R04639, EC 3.5.4.16). Catalysed by GTP cyclohydrolase IA: folE.
5. 7,8-Dihydroneopterin 3'-triphosphate => Dihydroneopterin phosphate. Reaction R04638. No gene is listed for this step.
6. Dihydroneopterin phosphate => 7,8-Dihydroneopterin. Reaction R04621. No gene is listed for this step.
7. 7,8-Dihydroneopterin => 6-(Hydroxymethyl)-7,8-dihydropterin. 7,8-Dihydroneopterin <=> Glycolaldehyde + 6-(Hydroxymethyl)-7,8-dihydropterin (R03504, EC 4.1.2.25). Catalysed by 7,8-dihydroneopterin aldolase/epimerase/oxygenase: folB (E5206_02155).
8. 6-(Hydroxymethyl)-7,8-dihydropterin => 6-Hydroxymethyl-7,8-dihydropterin diphosphate. ATP + 6-(Hydroxymethyl)-7,8-dihydropterin <=> AMP + 6-Hydroxymethyl-7,8-dihydropterin diphosphate (R03503, EC 2.7.6.3). Catalysed by 2-amino-4-hydroxy-6-hydroxymethyldihydropteridine diphosphokinase: folK (E5206_02150).
9. From the product of step 7: 6-(Hydroxymethyl)-7,8-dihydropterin => Dihydropteroate. 6-(Hydroxymethyl)-7,8-dihydropterin + 4-Aminobenzoate <=> Dihydropteroate + H2O (R03066, EC 2.5.1.15). Catalysed by dihydropteroate synthase: folP (E5206_02160).
10. From the product of step 8: 6-Hydroxymethyl-7,8-dihydropterin diphosphate => Dihydropteroate. 6-Hydroxymethyl-7,8-dihydropterin diphosphate + 4-Aminobenzoate <=> Diphosphate + Dihydropteroate (R03067, EC 2.5.1.15). Catalysed by dihydropteroate synthase: folP.
11. Dihydropteroate => Dihydrofolate. ATP + Dihydropteroate + L-Glutamate <=> ADP + Orthophosphate + Dihydrofolate (R02237, EC 6.3.2.12, 6.3.2.17). Catalysed by dihydrofolate synthase / folylpolyglutamate synthase: E5206_10570.
12. Dihydrofolate <=> Tetrahydrofolate. Tetrahydrofolate + NAD+ <=> Dihydrofolate + NADH + H+ (R00936, EC 1.5.1.3). Catalysed by dihydrofolate reductase: E5206_06850. Alternatively: Tetrahydrofolate + NADP+ <=> Dihydrofolate + NADPH + H+ (R00939, EC 1.5.1.3). Catalysed by dihydrofolate reductase: E5206_06850.

Molybdenum cofactor biosynthesis, GTP => molybdenum cofactor (module M00880, partly present)
1. GTP => (8S)-3',8-Cyclo-7,8-dihydroguanosine 5'-triphosphate. GTP + S-Adenosyl-L-methionine + Reduced acceptor <=> (8S)-3',8-Cyclo-7,8-dihydroguanosine 5'-triphosphate + 5'-Deoxyadenosine + L-Methionine + Acceptor (R09394, EC 4.1.99.22). Catalysed by GTP 3',8-cyclase: moaA (E5206_16320).
2. (8S)-3',8-Cyclo-7,8-dihydroguanosine 5'-triphosphate => Precursor Z. (8S)-3',8-Cyclo-7,8-dihydroguanosine 5'-triphosphate + H2O <=> Precursor Z + Diphosphate (R11372, EC 4.6.1.17). Catalysed by cyclic pyranopterin monophosphate synthase: moaC (E5206_16305).
3. Precursor Z => Molybdopterin. Precursor Z + 2 Thiocarboxy-[sulfur-carrier protein] <=> Molybdopterin + 2 Sulfur-carrier protein (R09395, EC 2.8.1.12). Catalysed by molybdopterin synthase catalytic subunit: E5206_16295.
4. Molybdopterin => Adenylated molybdopterin. Reaction R09726. No gene is listed for this step.
5. Adenylated molybdopterin => Molybdoenzyme molybdenum cofactor. Adenylated molybdopterin + Molybdate <=> Molybdoenzyme molybdenum cofactor + AMP + H2O (R09735, EC 2.10.1.1). Catalysed by molybdopterin molybdotransferase: E5206_16310, E5206_18775.

Further reactions
GTP => 2,5-Diamino-6-(5-phospho-D-ribosylamino)pyrimidin-4(3H)-one. GTP + 4 H2O <=> Formate + 2,5-Diamino-6-(5-phospho-D-ribosylamino)pyrimidin-4(3H)-one + 2 Orthophosphate (R00425, EC 3.5.4.25). Catalysed by GTP cyclohydrolase II: ribA (E5206_15055).
7,8-Dihydroneopterin 3'-triphosphate => 6-Carboxy-5,6,7,8-tetrahydropterin. 7,8-Dihydroneopterin 3'-triphosphate + H2O <=> 6-Carboxy-5,6,7,8-tetrahydropterin + Acetaldehyde + Triphosphate (R09959, EC 4.1.2.50). Catalysed by 6-pyruvoyltetrahydropterin/6-carboxytetrahydropterin synthase: E5206_00420.
7,8-Dihydroneopterin 3'-triphosphate => 6-Pyruvoyltetrahydropterin. 7,8-Dihydroneopterin 3'-triphosphate <=> 6-Pyruvoyltetrahydropterin + Triphosphate (R04286, EC 4.2.3.12). Catalysed by 6-pyruvoyltetrahydropterin/6-carboxytetrahydropterin synthase: E5206_00420.
7,8-Dihydroneopterin => 7,8-Dihydroxanthopterin. 7,8-Dihydroneopterin + Oxygen <=> 7,8-Dihydroxanthopterin + Formate + Glycolaldehyde (R11037, EC 1.13.11.81). Catalysed by 7,8-dihydroneopterin aldolase/epimerase/oxygenase: folB.
7,8-Dihydroneopterin <=> 7,8-Dihydromonapterin (R11073, EC 5.1.99.8). Catalysed by 7,8-dihydroneopterin aldolase/epimerase/oxygenase: folB.
Dihydrofolate <=> Folate. Dihydrofolate + NAD+ <=> Folate + NADH + H+ (R02235, EC 1.5.1.3). Catalysed by dihydrofolate reductase: E5206_06850.
Folate => Tetrahydrofolate. Tetrahydrofolate + 2 NAD+ <=> Folate + 2 NADH + 2 H+ (R00937, EC 1.5.1.3). Catalysed by dihydrofolate reductase: E5206_06850.
Tetrahydrofolate <=> THF-L-glutamate. ATP + Tetrahydrofolate + L-Glutamate <=> ADP + Orthophosphate + THF-L-glutamate (R00942, EC 6.3.2.17). Catalysed by dihydrofolate synthase / folylpolyglutamate synthase: E5206_10570.
Folate => Tetrahydrofolate. Tetrahydrofolate + 2 NADP+ <=> Folate + 2 NADPH + 2 H+ (R00940, EC 1.5.1.3). Catalysed by dihydrofolate reductase: E5206_06850.
Dihydrofolate <=> Folate. Dihydrofolate + NADP+ <=> Folate + NADPH + H+ (R02236, EC 1.5.1.3). Catalysed by dihydrofolate reductase: E5206_06850.
4a-Hydroxytetrahydrobiopterin => Dihydrobiopterin. 4a-Hydroxytetrahydrobiopterin <=> Dihydrobiopterin + H2O (R04734, EC 4.2.1.96). Catalysed by 4a-hydroxytetrahydrobiopterin dehydratase: E5206_07990.
7,8-Dihydrobiopterin => Tetrahydrobiopterin. Tetrahydrobiopterin + NADP+ <=> 7,8-Dihydrobiopterin + NADPH + H+ (R11765, EC 1.5.1.3). Catalysed by dihydrofolate reductase: E5206_06850.
Molybdoenzyme molybdenum cofactor => Cytidylyl molybdenum cofactor. Molybdoenzyme molybdenum cofactor + CTP <=> Cytidylyl molybdenum cofactor + Diphosphate (R11582, EC 2.7.7.76). Catalysed by molybdenum cofactor cytidylyltransferase: E5206_13395.
Chorismate => 4-Amino-4-deoxychorismate. Chorismate + L-Glutamine <=> 4-Amino-4-deoxychorismate + L-Glutamate (R01716, EC 2.6.1.85). Catalysed by para-aminobenzoate synthetase component II: E5206_02990; para-aminobenzoate synthetase: E5206_04505.
4-Amino-4-deoxychorismate => 4-Aminobenzoate. 4-Amino-4-deoxychorismate <=> 4-Aminobenzoate + Pyruvate (R05553, EC 4.1.3.38). Catalysed by 4-amino-4-deoxychorismate lyase: E5206_04495.
THF-polyglutamate <=> THF-polyglutamate. ATP + THF-polyglutamate(n) + L-Glutamate <=> ADP + Orthophosphate + THF-polyglutamate(n+1) (R04241, EC 6.3.2.17). Catalysed by dihydrofolate synthase / folylpolyglutamate synthase: E5206_10570.
